Cell cycle organisation > DNA replication > elongation > single-stranded-DNA binding RPA complex > component RPA3
Carica papaya, MapMan bin assignment (PLAZA 5.0)

Identifier: 13.2.3.5.3
Parent bin: Cell cycle organisation > DNA replication > elongation > single-stranded-DNA binding RPA complex

Genes assigned to this bin (1):
- Cpa.g.sc5.8
